Nitrogen metabolism - Cronobacter malonaticus LMG 23826
KEGG pathway cmj00910
Organism: Cronobacter malonaticus LMG 23826 (Prokaryotes > Bacteria > Enterobacteria > Cronobacter)
Genes are placed on KEGG's reference pathway by orthology. The organism may not use every step.
Class: Metabolism > Energy metabolism

The biological process of the nitrogen cycle is a complex interplay among different microorganisms catalyzing different reactions, where nitrogen is found in various oxidation states ranging from +5 in nitrate to -3 in ammonia. The core nitrogen cycle involves four reduction pathways and two oxidation pathways. Nitrogen fixation is the process of reducing atmospheric molecular nitrogen to ammonia, a biologically useful reduced form incorporated into amino acids and other vital compounds. The ability of fixing atmospheric nitrogen by the nitrogenase enzyme complex is present in restricted prokaryotes (diazotrophs). The other reduction pathways are assimilatory nitrate reduction and dissimilatory nitrate reduction both for conversion to ammonia, and denitrification. Denitrification is a respiration in which nitrate or nitrite is reduced as a terminal electron acceptor under low oxygen or anoxic conditions, producing gaseous nitrogen compounds (N2, NO and N2O) to the atmosphere. The two oxidation pathways are nitrification and anaerobic ammonium oxidation (anammox). Nitrification is the oxidation of ammonia (NH3) with oxygen into nitrite followed by the oxidation of nitrite into nitrate. The first step is performed by ammonia-oxidizing microorganisms (e.g., Nitrosomonas and Nitrosococcus) and the second step by nitrite-oxidizing microorganisms (e.g., Nitrobacter). Anammox is a biochemical process of oxidizing ammonium (NH4+) into dinitrogen gas (N2) using nitrite as an electron acceptor. It occurs in the anammoxosome, a membrane bound compartment inside the cytoplasm, of anammox bacteria (e.g., Planctomycetes).

Assimilatory nitrate reduction, nitrate => ammonia (module M00531, complete in this genome)
1) Nitrate <=> Nitrite. Nitrite + Acceptor + H2O <=> Nitrate + Reduced acceptor (R00798, EC 1.7.99.-). Catalysed by nitrate reductase / nitrite oxidoreductase, alpha subunit: narZ (AFK66_008270); nitrate reductase / nitrite oxidoreductase, beta subunit: narH (AFK66_008275); assimilatory nitrate reductase catalytic subunit: AFK66_008240; nitrate reductase gamma subunit: narI (AFK66_008285).
2) Nitrite => Ammonia. Ammonia + 3 NAD+ + 2 H2O <=> Nitrite + 3 NADH + 3 H+ (R00787, EC 1.7.1.15, 1.7.1.4). Catalysed by nitrite reductase [NAD(P)H]: AFK66_008235; nitrite reductase (NADH) large subunit: AFK66_001520; nitrite reductase (NADH) small subunit: nirD (AFK66_001515). Alternatively: Ammonia + 3 NADP+ + 2 H2O <=> Nitrite + 3 NADPH + 3 H+ (R00789, EC 1.7.1.4). Catalysed by nitrite reductase [NAD(P)H]: AFK66_008235.

Further reactions
  Nitrate => Nitrite. Nitrate + Hydroquinone <=> Nitrite + Quinone + H2O (R09497, EC 1.7.5.1). Catalysed by nitrate reductase / nitrite oxidoreductase, alpha subunit: narZ; nitrate reductase / nitrite oxidoreductase, beta subunit: narH; nitrate reductase gamma subunit: narI.
  Carbamoyl phosphate => Carbamate. ATP + Carbamate <=> ADP + Carbamoyl phosphate (R01395, EC 2.7.2.2). Catalysed by carbamate kinase: AFK66_017195.
  Ammonia => L-Glutamine. ATP + L-Glutamate + Ammonia <=> ADP + Orthophosphate + L-Glutamine (R00253, EC 6.3.1.2). Catalysed by glutamine synthetase: glnA (AFK66_000160).
  L-Glutamate <=> Ammonia. L-Glutamate + NADP+ + H2O <=> 2-Oxoglutarate + Ammonia + NADPH + H+ (R00248, EC 1.4.1.13). Catalysed by glutamate synthase (NADPH) large chain: gltB (AFK66_018010); glutamate synthase (NADPH) small chain: AFK66_018005.
  L-Glutamine => L-Glutamate. 2 L-Glutamate + NADP+ <=> L-Glutamine + 2-Oxoglutarate + NADPH + H+ (R00114, EC 1.4.1.13). Catalysed by glutamate synthase (NADPH) large chain: gltB; glutamate synthase (NADPH) small chain: AFK66_018005.
  CO2 => HCO3-. HCO3- + H+ <=> CO2 + H2O (R10092, EC 4.2.1.1). Catalysed by carbonic anhydrase: AFK66_015120, AFK66_015885; carbonic anhydrase: AFK66_023085.
  Hydroxylamine => Ammonia. Ammonia + NAD+ + H2O <=> Hydroxylamine + NADH + H+ (R00143, EC 1.7.99.1). Catalysed by hydroxylamine reductase: AFK66_012835.

Other genes on the map
  AFK66_008265: nitrate/nitrite transporter NarK [K02575]
  AFK66_008220: nitrate/bicarbonate ABC transporter substrate-binding protein [K15576]
  AFK66_008225: nitrate ABC transporter permease [K15577]
  AFK66_008230: nitrate ABC transporter ATP-binding protein [K15578; EC 7.3.2.4]

Modules complete in this genome
  Assimilatory nitrate reduction, nitrate => ammonia (M00531)
  Dissimilatory nitrate reduction, nitrate => ammonia (M00530)
